A KEGG organism pathway
Organism: Methanothermobacter thermautotrophicus (Prokaryotes > Archaea > Methanobacteriota > Methanothermobacter)
Genes are placed on KEGG's reference pathway by orthology. The organism may not use every step.

[Reactions]
* di-trans,poly-cis-Undecaprenyl diphosphate => di-trans,poly-cis-Undecaprenyl phosphate. di-trans,poly-cis-Undecaprenyl diphosphate + H2O <=> di-trans,poly-cis-Undecaprenyl phosphate + Orthophosphate (R05627, EC 3.6.1.27). Catalysed by undecaprenyl-diphosphatase: MTH_1428, MTH_1429.

Name of this pathway: Teichoic acid biosynthesis - Methanothermobacter thermautotrophicus
KEGG pathway mth00552
Class: Metabolism > Glycan biosynthesis and metabolism
